5-phospho-alpha-D-ribose 1-diphosphate biosynthesis in Glaucidium brasilianum

Class: Metabolic intermediate biosynthesis. Proteins placed by automatic annotation (unreviewed entries).

Sub-pathway: 5-phospho-alpha-D-ribose 1-diphosphate from D-ribose 5-phosphate (route I)
Step 1 of 1: ribose-phosphate diphosphokinase (EC 2.7.6.1). Genes: Prps2 (GLABRA_R11703, A0A7L0SEF0)
  D-ribose 5-phosphate + ATP = 5-phospho-alpha-D-ribose 1-diphosphate + AMP + H(+) [RHEA:15609]
